Hexose metabolism in Caenorhabditis remanei

Class: Carbohydrate metabolism. Proteins placed by automatic annotation (unreviewed entries).

Member: aldose 1-epimerase (EC 5.1.3.3). Genes: CRE_15893 (E3MBE1)
  alpha-D-glucose = beta-D-glucose [RHEA:10264]
  alpha-D-galactose = beta-D-galactose [RHEA:28675]
Member: hexokinase (EC 2.7.1.1); glucokinase (EC 2.7.1.2). Genes: CRE_15720 (E3NCB8), FL82_02793 (A0A261ALW0)
  D-glucose + ATP = D-glucose 6-phosphate + ADP + H(+) [RHEA:17825]
  a D-hexose + ATP = a D-hexose 6-phosphate + ADP + H(+) [RHEA:22740]
Member: hexokinase (EC 2.7.1.1); glucokinase (EC 2.7.1.2). Genes: CRE_28588 (E3LN77), FL82_04571 (A0A261ANA8)
  D-glucose + ATP = D-glucose 6-phosphate + ADP + H(+) [RHEA:17825]
  a D-hexose + ATP = a D-hexose 6-phosphate + ADP + H(+) [RHEA:22740]
  D-fructose + ATP = D-fructose 6-phosphate + ADP + H(+) [RHEA:16125]
Member: hexokinase (EC 2.7.1.1); glucokinase (EC 2.7.1.2). Genes: CRE_20710 (E3MFI2), FL82_16121 (A0A260ZBK8)
  D-glucose + ATP = D-glucose 6-phosphate + ADP + H(+) [RHEA:17825]
  a D-hexose + ATP = a D-hexose 6-phosphate + ADP + H(+) [RHEA:22740]
  D-fructose + ATP = D-fructose 6-phosphate + ADP + H(+) [RHEA:16125]
  D-mannose + ATP = D-mannose 6-phosphate + ADP + H(+) [RHEA:11028]
